D-ribose degradation in Sandaracinomonas limnophila

Class: Carbohydrate metabolism. Proteins placed by automatic annotation (unreviewed entries).

Sub-pathway: D-ribose 5-phosphate from beta-D-ribopyranose
Step 2 of 2: ribokinase (EC 2.7.1.15). Genes: rbsK (EOJ36_09140, A0A437PP66)
  D-ribose + ATP = D-ribose 5-phosphate + ADP + H(+) [RHEA:13697]
